Allantoin degradation

Organism: Triticum turgidum
Source: Plant Reactome R-TTU-1119502; GO: allantoin catabolic process (GO:0000256)

Inferred computationally, by protein orthology, from the curated rice pathway; names of forms and residue numbers follow that pathway's proteins.

Part of: Amine and polyamine biosynthesis

Steps, following the curated links (steps without a link are placed after those that make their inputs):

Step 1. Conversion of allantoin to allantoate
H2O + allantoin [endoplasmic reticulum lumen] → allantoate [endoplasmic reticulum lumen]
Catalysed by: TRITD2Bv1G257110 [endoplasmic reticulum lumen], allantoinase activity (EC 3.5.2.5)
Where:
  allantoate = allantoic acid
Leads to: step 2

Step 2. Conversion of allantoate to ureidoglycine
H2O + allantoate [endoplasmic reticulum lumen] → S-ureidoglycine [endoplasmic reticulum lumen] + CO2 [endoplasmic reticulum lumen] + NH4+ [endoplasmic reticulum lumen]
Catalysed by: Homologues of Allantoate amidohydrolase [endoplasmic reticulum lumen], allantoate deiminase activity (EC 3.5.3.9)
Where:
  S-ureidoglycine = (S)-2-ureidoglycine zwitterion
  Homologues of Allantoate amidohydrolase = any of TRITD7Bv1G202750, TRITD7Av1G253670
Leads to: step 3

Step 3. Conversion of ureidoglycine to ureidoglycolate
S-ureidoglycine [endoplasmic reticulum lumen] + H2O → S-(-)-Ureidoglycolate [endoplasmic reticulum lumen] + NH4+ [endoplasmic reticulum lumen]
Catalysed by: Homologues of Ureidoglycine amidohydrolase [endoplasmic reticulum lumen], ureidoglycine aminohydrolase activity (EC 3.5.3.26)
Where:
  S-(-)-Ureidoglycolate = (-)-ureidoglycolic acid
  Homologues of Ureidoglycine amidohydrolase = any of TRITD2Bv1G111660, TRITD2Av1G111870
Leads to: step 4

Step 4. Conversion of ureidoglycolate to glyoxylate
H2O + S-(-)-Ureidoglycolate [endoplasmic reticulum lumen] → glyoxylate [endoplasmic reticulum lumen] + CO2 [endoplasmic reticulum lumen] + NH4+ [endoplasmic reticulum lumen]
Catalysed by: Homologues of Ureidoglycolate hydrolase [endoplasmic reticulum lumen], ureidoglycolate hydrolase activity (EC 3.5.1.116)
Where:
  glyoxylate = glyoxylic acid
  Homologues of Ureidoglycolate hydrolase = any of TRITD5Bv1G028220, TRITD5Av1G028080
Leads to: step 5

Step 5. Conversion of glyoxylate to 2-hydroxy-3-oxopropanoic acid
glyoxylate → 2-hydroxy-3-oxopropanoic acid + CO2
Takes place in: plastid stroma
Catalysed by: Homologues of tartronate-semialdehyde synthase, tartronate-semialdehyde synthase activity (EC 4.1.1.47)
Where:
  Homologues of tartronate-semialdehyde synthase = any of TRITD3Bv1G037240, TRITD3Av1G030990

Step 6. Conversion of glycerate to 3-phosphoglycerate
D-glycerate + ATP → ADP + 3PG
Takes place in: plastid stroma
Catalysed by: Homologues of Glycerate kinase [chloroplast], glycerate kinase activity (EC 2.7.1.31)
Where:
  D-glycerate = D-glyceric acid
  3PG = 3-phosphonato-D-glycerate(3-)
  Homologues of Glycerate kinase = any of TRITD3Bv1G158210, TRITD3Av1G176860

Members (11): TRITD2Av1G111870, TRITD2Bv1G111660, TRITD2Bv1G257110, TRITD3Av1G030990, TRITD3Av1G176860, TRITD3Bv1G037240, TRITD3Bv1G158210, TRITD5Av1G028080, TRITD5Bv1G028220, TRITD7Av1G253670, TRITD7Bv1G202750